# Steroid degradation - Streptomyces liangshanensis
KEGG pathway slia00984
Organism: Streptomyces liangshanensis (Prokaryotes > Bacteria > Actinomycetota > Streptomyces)
Genes are placed on KEGG's reference pathway by orthology. The organism may not use every step.
Class: Metabolism > Xenobiotics biodegradation and metabolism

Reactions
Cholesterol => Cholest-4-en-3-one. Cholesterol + Oxygen <=> Cholest-4-en-3-one + Hydrogen peroxide (R01459, EC 1.1.3.6). Catalysed by cholesterol oxidase: HA039_12930.
3-Hydroxy-9,10-secoandrosta-1,3,5(10)-triene-9,17-dione => 3,4-Dihydroxy-9,10-secoandrosta-1,3,5(10)-triene-9,17-dione. 3-Hydroxy-9,10-secoandrosta-1,3,5(10)-triene-9,17-dione + Reduced FMN + Oxygen <=> 3,4-Dihydroxy-9,10-secoandrosta-1,3,5(10)-triene-9,17-dione + FMN + H2O (R09819, EC 1.14.14.12). Catalysed by 3-hydroxy-9,10-secoandrosta-1,3,5(10)-triene-9,17-dione monooxygenase: HA039_06105.
